# Penicillin and cephalosporin biosynthesis - Microcystis aeruginosa
KEGG pathway mar00311
Organism: Microcystis aeruginosa (Prokaryotes > Bacteria > Cyanobacteriota > Microcystis)
Genes are placed on KEGG's reference pathway by orthology. The organism may not use every step.
Class: Metabolism > Biosynthesis of other secondary metabolites

[Reactions]
Isopenicillin N <=> Penicillin N (R04147, EC 5.1.1.17). Catalysed by isopenicillin-N epimerase: MAE_52910.
Penicillin => Penicilloic acid. Penicillin + H2O <=> Penicilloic acid (R06363, EC 3.5.2.6). Catalysed by beta-lactamase class A: MAE_18700.
